# Amino acid metabolism > biosynthesis > glutamate family > glutamate-derived amino acids > arginine > argininosuccinate lyase

Organism: Gossypium hirsutum
Source: MapMan bin assignment (PLAZA 5.0)

Genes assigned to this bin (2):
- Gohir.A01G126900
- Gohir.D01G114300

Identifier: 4.1.1.1.2.4
Parent bin: Amino acid metabolism > biosynthesis > glutamate family > glutamate-derived amino acids > arginine
